EMBL GEMs Intrasporangium calvum DSM 43043: Sulfur metabolism
Organism: Intrasporangium calvum DSM 43043
7 reactions and 4 genes.
The model file names no subsystems; reactions are grouped by the subsystem or pathway that their identifiers have in BiGG, VMH, KEGG or MetaCyc, so a group may be only a fragment of its pathway.

- Reduced FMN + O2 + Taurine → Aminoacetaldehyde + FMN + H+ + H2O + Sulfite in the cytosol. FMNH2 dependent monooxygenase, encoded by WP_013491811.1.
- Aminoacetaldehyde + H2O + NAD+ → Glycine + 2 H+ + NADH in the cytosol. Aminoacetaldehyde oxidation, encoded by WP_013491171.1.
- 2 Reduced glutathione + Thiosulfate ⇌ Oxidized glutathione + Hydrogen sulfide + Sulfite in the cytosol. Thiosulfate Reductase (EC 2.8.1.3), no gene assigned.
- H2O + Bimane conjugated mycothiol (mtb) → 1D-myo-inositol 2-deoxy-D-glucopyranoside + Acetyl-cystine-bimane in the cytosol. MSHAMID, encoded by WP_052337974.1.
- Acetyl-CoA + Cys-1D-myo-inositol 2-deoxy-D-glucopyranoside → CoA + Mycothiol (reduced) in the cytosol. Mycothiol synthase, encoded by WP_013493757.1.
- 3 H2O + 3 NADP+ + Methanethiol ⇌ 4 H+ + Methanesulfonate + 3 NADPH in the cytosol. Metanesulfonate reductase  NADPH2 (EC 1.8.2.2), no gene assigned.
- H2O + 3'-Phosphoadenylyl sulfate → 2 H+ + Adenosine 3',5'-bisphosphate + Sulfate in the cytosol. PAPSSH (EC 3.6.2.2), no gene assigned.